Organism: Brassica rapa
Source: MapMan bin assignment (PLAZA 5.0)

Polymerase (2):
BraA05t20898Z BraA05t21714Z

Primase and helicase (1):
BraA09t39097Z

Gyrase complex (4):
BraA05t22675Z, BraA03t09530Z, BraA03t12833Z, BraA02t04801Z

Type-Ia topoisomerase (2):
BraA01t00655Z, BraA03t15100Z

Single-stranded (ssDNA) maintenance (7):
BraA01t03665Z, BraA03t14299Z, BraA09t38380Z, BraA06t27564Z, BraA08t32554Z, BraA09t39049Z, BraA05t21946Z

RNA primer removal (2):
BraA09t39972Z, BraA09t38748Z

Recombination (7):
BraA03t11895Z, BraA06t26865Z, BraA06t27236Z, BraA07t30716Z, BraA07t31322Z, BraA08t35120Z, BraA09t36064Z

Genome stability maintenance (10):
BraA09t41312Z BraA03t11990Z BraA06t27318Z BraA07t28586Z BraA01t04065Z BraA07t27919Z BraA07t30374Z BraA02t07253Z BraA03t12744Z BraA09t38679Z

MapMan bin: Cell cycle organisation > organellar DNA replication
Identifier: 13.5
Parent bin: Cell cycle organisation
Child terms with annotated genes: Cell cycle organisation > organellar DNA replication > DNA polymerase (POP) (2); Cell cycle organisation > organellar DNA replication > DNA primase and helicase (TWINKLE) (1); Cell cycle organisation > organellar DNA replication > DNA gyrase complex (4); Cell cycle organisation > organellar DNA replication > type-Ia DNA topoisomerase (2); Cell cycle organisation > organellar DNA replication > single-stranded DNA (ssDNA) maintenance (7); Cell cycle organisation > organellar DNA replication > RNA primer removal (2); Cell cycle organisation > organellar DNA replication > DNA recombination (7); Cell cycle organisation > organellar DNA replication > genome stability maintenance (10)
